Guanine degradation in Colletotrichum orchidophilum

Class: Purine metabolism. Proteins placed by automatic annotation (unreviewed entries).

Sub-pathway: xanthine from guanine
Step 1 of 1: guanine deaminase (EC 3.5.4.3). Genes: CORC01_13037 (A0A1G4AR42), CORC01_06031 (A0A1G4BB03)
  guanine + H2O + H(+) = xanthine + NH4(+) [RHEA:14665]
